Organism: Streptacidiphilus pinicola. Proteins placed by automatic annotation (unreviewed entries).

Member: glycine hydroxymethyltransferase (EC 2.1.2.1). Genes: glyA (DN069_29725, A0A2X0IAV8), glyA (DN069_25575, A0A2X0ICV7), glyA (DN069_14000, A0A2X0J4A8), glyA (DN069_31375, A0A2X0K2C7)
  (6R)-5,10-methylene-5,6,7,8-tetrahydrofolate + glycine + H2O = (6S)-5,6,7,8-tetrahydrofolate + L-serine [RHEA:15481]
Member: methylenetetrahydrofolate reductase (NADH) (EC 1.5.1.54); methylenetetrahydrofolate reductase [NAD(P)H] (EC 1.5.1.20). Genes: metF (DN069_32630, A0A2X0JWY9)
  (6S)-5-methyl-5,6,7,8-tetrahydrofolate + NAD(+) = (6R)-5,10-methylene-5,6,7,8-tetrahydrofolate + NADH + H(+) [RHEA:19821]
Member: methenyltetrahydrofolate cyclohydrolase (EC 3.5.4.9); methylenetetrahydrofolate dehydrogenase (NADP(+)) (EC 1.5.1.5). Genes: folD (DN069_31390, A0A2X0I9S5)
  (6R)-5,10-methenyltetrahydrofolate + H2O = (6R)-10-formyltetrahydrofolate + H(+) [RHEA:23700]
  (6R)-5,10-methylene-5,6,7,8-tetrahydrofolate + NADP(+) = (6R)-5,10-methenyltetrahydrofolate + NADPH [RHEA:22812]

Pathway: tetrahydrofolate interconversion (one-carbon metabolism) in Streptacidiphilus pinicola.
